Glycine biosynthesis in Helicobacter bizzozeronii CIII-1

Class: Amino-acid biosynthesis. Proteins placed by automatic annotation (unreviewed entries).

Sub-pathway: glycine from L-serine
Step 1 of 1: glycine hydroxymethyltransferase (EC 2.1.2.1). Genes: glyA (HBZC1_02050, F8KR21)
  (6R)-5,10-methylene-5,6,7,8-tetrahydrofolate + glycine + H2O = (6S)-5,6,7,8-tetrahydrofolate + L-serine [RHEA:15481]
